Organism: Heterocephalus glaber
Source: Rat Genome Database Pathway Ontology annotations
Evidence codes: ISO sequence orthology

Genes annotated directly (5):
- Abce1 (ATP binding cassette subfamily E member 1): ISO PMID:23031510
- Gspt1 (G1 to S phase transition 1): ISO PMID:22751155
- Pelo (pelota mRNA surveillance and ribosome rescue factor): ISO PMID:23031510
- Hbs1l (HBS1 like translational GTPase): ISO PMID:23031510
- Etf1: ISO PMID:22751155

Pathway: translation termination pathway
Translation termination occurs when a stop codon is read, followed by splitting of the ribosomal subunits and their recycling. Ribosome recycling also happens in the case of aberrantly stalled ribosomes due to features of the mRNA, absence of a stop codon or its premature presence. In these cases mRNA surveillance mechanisms trigger appropriate mRNA decay pathways.
Identifier: PW:0000582
Parent terms: part of translation pathway
